Pathway: Propanoate metabolism - Caldicellulosiruptor obsidiansis
KEGG pathway cob00640
Organism: Caldicellulosiruptor obsidiansis (Prokaryotes > Bacteria > other Bacillota > Caldicellulosiruptor)
Genes are placed on KEGG's reference pathway by orthology. The organism may not use every step.
Class: Metabolism > Carbohydrate metabolism

## Reactions
  Propanoyl-CoA => 2-Oxobutanoate. 2 Oxidized ferredoxin + 2-Oxobutanoate + CoA <=> 2 Reduced ferredoxin + Propanoyl-CoA + CO2 + 2 H+ (R01199, EC 1.2.7.1). Catalysed by pyruvate ferredoxin oxidoreductase alpha subunit: COB47_0809, COB47_0876; pyruvate ferredoxin oxidoreductase beta subunit: COB47_0810; pyruvate ferredoxin oxidoreductase delta subunit: COB47_0808; pyruvate ferredoxin oxidoreductase gamma subunit: COB47_0807, COB47_0875.
  Propanoyl phosphate <=> Propanoyl-CoA. Propanoyl-CoA + Orthophosphate <=> Propanoyl phosphate + CoA (R00921, EC 2.3.1.8). Catalysed by phosphate acetyltransferase: COB47_1060.
  Thiamin diphosphate + 2-Oxobutanoate => 2-(alpha-Hydroxypropyl)thiamine diphosphate. 2-Oxobutanoate + Thiamin diphosphate <=> 2-(alpha-Hydroxypropyl)thiamine diphosphate + CO2 (R10996, EC 1.2.4.4). Catalysed by 2-oxoisovalerate dehydrogenase E1 component: COB47_0653.
  2-(alpha-Hydroxypropyl)thiamine diphosphate + Enzyme N6-(lipoyl)lysine <=> Enzyme N6-(S-propyldihydrolipoyl)lysine + Thiamin diphosphate (R10997, EC 1.2.4.4). Catalysed by 2-oxoisovalerate dehydrogenase E1 component: COB47_0653.
  Enzyme N6-(dihydrolipoyl)lysine => Enzyme N6-(lipoyl)lysine. Enzyme N6-(dihydrolipoyl)lysine + NAD+ <=> Enzyme N6-(lipoyl)lysine + NADH + H+ (R07618, EC 1.8.1.4). Catalysed by dihydrolipoyl dehydrogenase: COB47_0652.
  Propanoate <=> Propanoyl phosphate. ATP + Propanoate <=> ADP + Propanoyl phosphate (R01353, EC 2.7.2.1). Catalysed by acetate kinase: COB47_1061.
  2-Hydroxybutanoic acid <=> 2-Oxobutanoate. 2-Hydroxybutanoic acid + NAD+ <=> 2-Oxobutanoate + NADH + H+ (R01000, EC 1.1.1.27). Catalysed by L-lactate dehydrogenase: COB47_1726.
  Glycerone phosphate => Methylglyoxal. Glycerone phosphate <=> Methylglyoxal + Orthophosphate (R01016, EC 4.2.3.3). Catalysed by methylglyoxal synthase: COB47_1248.

## Compounds on the reference map, across all species
Acetyl-CoA; Succinate; Thiamin diphosphate; Malonyl-CoA; Succinyl-CoA; beta-Alanine; Propanoyl-CoA; 2-Oxobutanoate; Glycerone phosphate; Propanoate; (S)-Lactate; 3-Oxopropanoate; (S)-Lactaldehyde; Propanal; Acrylic acid; Methylglyoxal; Propane-1,2-diol; (S)-Methylmalonyl-CoA; Propynoate; Lactoyl-CoA; Propenoyl-CoA; 3-Hydroxypropanoate; (R)-Methylmalonyl-CoA; Methylmalonate; 2-Methylcitrate; beta-Alanyl-CoA; Propanoyl phosphate; (Z)-But-2-ene-1,2,3-tricarboxylate; (2S,3R)-3-Hydroxybutane-1,2,3-tricarboxylate; Hydroxyacetone; 3-Hydroxypropionyl-CoA; Propane-1-ol; Propionyladenylate; 2-Hydroxybutanoic acid; 3-Oxopropionyl-CoA; (S)-Methylmalonate semialdehyde; Enzyme N6-(lipoyl)lysine; Enzyme N6-(dihydrolipoyl)lysine; 2-(alpha-Hydroxypropyl)thiamine diphosphate; Enzyme N6-(S-propyldihydrolipoyl)lysine; 2-Methyl-trans-aconitate

## Related pathways
  Glycolysis / Gluconeogenesis; Citrate cycle (TCA cycle); Glycine, serine and threonine metabolism; Cysteine and methionine metabolism; Valine, leucine and isoleucine degradation; beta-Alanine metabolism; Pyruvate metabolism; C5-Branched dibasic acid metabolism; Pantothenate and CoA biosynthesis
